Organism: Lebetimonas natsushimae. Proteins placed by automatic annotation (unreviewed entries).

Member: demethylmenaquinone methyltransferase (EC 2.1.1.163). Genes: menG (LNAT_P0844, A0A292YCW5)
  a 2-demethylmenaquinol + S-adenosyl-L-methionine = a menaquinol + S-adenosyl-L-homocysteine + H(+) [RHEA:42640]

Pathway: ubiquinone biosynthesis (cofactor biosynthesis) in Lebetimonas natsushimae.
